Transport, extracellular in Nocardia transvalensis NBRC 15921
Subsystem of EMBL GEMs Nocardia transvalensis NBRC 15921, a genome-scale metabolic model of Nocardia transvalensis NBRC 15921. It holds 44 reactions and 32 genes.
The model file names no subsystems; reactions are grouped by the subsystem or pathway that their identifiers have in BiGG, VMH, KEGG or MetaCyc, so a group may be only a fragment of its pathway.

reaction | equation | compartment | EC | gene rule | PMID
ABUTt2r: 4 aminobutyrate reversible transport in via proton symport | 4-Aminobutanoate [extracellular space] + H+ [extracellular space] <=> 4-Aminobutanoate [cytosol] + H+ [cytosol] | several | - | WP_040745204.1 or WP_040750707.1 | -
ACALDt: Acetaldehyde reversible transport | Acetaldehyde [extracellular space] <=> Acetaldehyde [cytosol] | several | - | none (spontaneous) | -
ACNAMt2: N-acetylneuraminate proton symport | N-Acetylneuraminate [extracellular space] + H+ [extracellular space] => N-Acetylneuraminate [cytosol] + H+ [cytosol] | several | - | WP_040754345.1 | -
AKGt2r: 2 oxoglutarate reversible transport via symport | 2-Oxoglutarate [extracellular space] + H+ [extracellular space] <=> 2-Oxoglutarate [cytosol] + H+ [cytosol] | several | - | WP_040748709.1 | -
ARGt2r: L arganine reversible transport via proton symport | L-Arginine [extracellular space] + H+ [extracellular space] => L-Arginine [cytosol] + H+ [cytosol] | several | - | WP_040748533.1 | -
ARGt5r: ARGtiDF | L-Arginine [extracellular space] <=> L-Arginine [cytosol] | several | - | WP_051162548.1 | -
ASPt2_2: Aspartate transport via proton symport (2 H) | L-Aspartate [extracellular space] + 2 H+ [extracellular space] => L-Aspartate [cytosol] + 2 H+ [cytosol] | several | - | WP_051163319.1 | -
BUTt2r: Butyrate transport via proton symport, reversible | Butyrate (n-C4:0) [extracellular space] + H+ [extracellular space] <=> Butyrate (n-C4:0) [cytosol] + H+ [cytosol] | several | - | - | -
BZt: Benzoate transport (diffusion) | Benzoate [extracellular space] <=> Benzoate [cytosol] | several | - | none (spontaneous) | -
CAATPS | ATP [cytosol] + 2 Calcium [cytosol] + H2O [cytosol] => ADP [cytosol] + Phosphate [cytosol] + 2 Calcium [extracellular space] + H+ [extracellular space] | several | - | WP_051161908.1 | -
CADVt: Lysine/Cadaverine antiporter | 1,5-Diaminopentane [cytosol] + H+ [extracellular space] + L-Lysine [extracellular space] => H+ [cytosol] + L-Lysine [cytosol] + 1,5-Diaminopentane [extracellular space] | several | - | - | -
LYSt5r: LYStiDF | L-Lysine [extracellular space] <=> L-Lysine [cytosol] | several | - | WP_051162548.1 | -
CHLt2: Choline transport via proton symport | Choline [extracellular space] + H+ [extracellular space] <=> Choline [cytosol] + H+ [cytosol] | several | - | WP_083905238.1 | -
CO2t: CO2 transporter via diffusion | CO2 [extracellular space] <=> CO2 [cytosol] | several | - | none (spontaneous) | -
CYTDt4: Cytidine transport in via sodium symport | Cytidine [extracellular space] + Sodium [extracellular space] => Cytidine [cytosol] + Sodium [cytosol] | several | - | WP_040752914.1 | -
DCYTt2: Deoxycytidine transport in via proton symport | Deoxycytidine [extracellular space] + H+ [extracellular space] => Deoxycytidine [cytosol] + H+ [cytosol] | several | - | WP_040752914.1 | -
DRIBabc: Deoxyribose transport via ABC system | ATP [cytosol] + H2O [cytosol] + Deoxyribose [extracellular space] => ADP [cytosol] + H+ [cytosol] + Phosphate [cytosol] + Deoxyribose [cytosol] | several | - | - | -
ETHAt: Ethanolamine transport via diffusion  extracellular | Ethanolamine [extracellular space] <=> Ethanolamine [cytosol] | several | - | - | -
FUMt2_2: Fumarate transport via proton symport (2 H) | Fumarate [extracellular space] + 2 H+ [extracellular space] => Fumarate [cytosol] + 2 H+ [cytosol] | several | - | WP_051163319.1 | -
GLCt2: D-glucose transport in via proton symport | D-Glucose [extracellular space] + H+ [extracellular space] => D-Glucose [cytosol] + H+ [cytosol] | several | - | WP_051161384.1 | -
GLYALDt: Glyceraldehyde facilitated diffusion | D-Glyceraldehyde [extracellular space] <=> D-Glyceraldehyde [cytosol] | several | - | - | -
GLYCt: Glycerol transport via channel | Glycerol [cytosol] <=> Glycerol [extracellular space] | several | - | WP_040752002.1 | -
GLYt2r: Glycine reversible transport via proton symport | Glycine [extracellular space] + H+ [extracellular space] <=> Glycine [cytosol] + H+ [cytosol] | several | - | WP_040751852.1 | -
GUAt2r: Guanine reversible transport via proton symport | Guanine [extracellular space] + H+ [extracellular space] => Guanine [cytosol] + H+ [cytosol] | several | - | WP_040746550.1 or WP_040753504.1 | -
H2Ot: H2O transport via diffusion | H2O [extracellular space] <=> H2O [cytosol] | several | - | WP_040747180.1 (can also be spontaneous) | -
H2St | Hydrogen sulfide [extracellular space] <=> Hydrogen sulfide [cytosol] | several | - | none (spontaneous) | -
HXANt2r: Hypoxanthine reversible transport via proton symport | H+ [extracellular space] + Hypoxanthine [extracellular space] => H+ [cytosol] + Hypoxanthine [cytosol] | several | - | WP_040746550.1 or WP_040753504.1 | -
Kt2r: Potassium reversible transport  via proton symport | H+ [extracellular space] + Potassium [extracellular space] => H+ [cytosol] + Potassium [cytosol] | several | - | WP_040748603.1 or WP_083905608.1 | -
L_LACt2r: L lactate reversible transport via proton symport | H+ [extracellular space] + L-Lactate [extracellular space] <=> H+ [cytosol] + L-Lactate [cytosol] | several | - | WP_040748440.1 | -
MALt2_2: Malate transport via proton symport (2 H) | 2 H+ [extracellular space] + L-Malate [extracellular space] => 2 H+ [cytosol] + L-Malate [cytosol] | several | - | WP_051163319.1 | -
NAt3_1: Sodium proton antiporter  HNA is 11 | Sodium [cytosol] + H+ [extracellular space] => H+ [cytosol] + Sodium [extracellular space] | several | - | WP_040749199.1 or WP_040751297.1 or WP_040751298.1 or WP_040751299.1 or WP_051161416.1 or WP_083905725.1 | -
NH4t: Ammonia reversible transport | Ammonium [extracellular space] <=> Ammonium [cytosol] | several | - | WP_040749611.1 (can also be spontaneous) | -
NOt: NO transport (diffusion) | Nitric oxide [extracellular space] <=> Nitric oxide [cytosol] | several | - | - | -
O2t: O2 transport  diffusion | O2 [extracellular space] <=> O2 [cytosol] | several | - | none (spontaneous) | -
ORNt: Ornithine transport via diffusion | Ornithine [extracellular space] <=> Ornithine [cytosol] | several | - | WP_051162548.1 | -
PNTOt2: Pantothenate reversible transport via proton symport | H+ [extracellular space] + (R)-Pantothenate [extracellular space] <=> H+ [cytosol] + (R)-Pantothenate [cytosol] | several | - | WP_040749319.1 | -
PROt2r: L proline reversible transport via proton symport | H+ [extracellular space] + L-Proline [extracellular space] <=> H+ [cytosol] + L-Proline [cytosol] | several | - | WP_040746034.1 or WP_040749216.1 or WP_040751852.1 or WP_040752908.1 | -
PYRt2: Pyruvate transport in via proton symport | H+ [extracellular space] + Pyruvate [extracellular space] <=> H+ [cytosol] + Pyruvate [cytosol] | several | - | WP_040748440.1 | -
SPMDt3: Spermidine transport out via proton antiport | Spermidine [cytosol] + H+ [extracellular space] => H+ [cytosol] + Spermidine [extracellular space] | several | - | WP_040753009.1 | -
SUCCt2_2: Succinate transport via proton symport (2 H) | 2 H+ [extracellular space] + Succinate [extracellular space] => 2 H+ [cytosol] + Succinate [cytosol] | several | - | WP_051163319.1 | -
SUCCt2r: Succinate transport via proton symport | H+ [extracellular space] + Succinate [extracellular space] <=> H+ [cytosol] + Succinate [cytosol] | several | - | WP_040750210.1 or WP_051163319.1 | -
THMDt4: Thymidine transport in via sodium symport | Sodium [extracellular space] + Thymidine [extracellular space] => Sodium [cytosol] + Thymidine [cytosol] | several | - | WP_040752914.1 | -
URIt2: Uridine transport in via proton symport | H+ [extracellular space] + Uridine [extracellular space] => H+ [cytosol] + Uridine [cytosol] | several | - | WP_040752914.1 | -
URIt4: Uridine transport in via sodium symport | Sodium [extracellular space] + Uridine [extracellular space] => Sodium [cytosol] + Uridine [cytosol] | several | - | WP_040752914.1 | -

Genes: WP_040745204.1, WP_040750707.1, WP_040754345.1, WP_040748709.1, WP_040748533.1, WP_051162548.1, WP_051163319.1, WP_051161908.1, WP_083905238.1, WP_040752914.1, WP_051161384.1, WP_040752002.1, WP_040751852.1, WP_040746550.1, WP_040753504.1, WP_040747180.1, WP_040748603.1, WP_083905608.1, WP_040748440.1, WP_040749199.1, WP_040751297.1, WP_040751298.1, WP_040751299.1, WP_051161416.1, WP_083905725.1, WP_040749611.1, WP_040749319.1, WP_040746034.1, WP_040749216.1, WP_040752908.1, WP_040753009.1, WP_040750210.1